Chondroitin sulfate biosynthesis in Anabarilius grahami

Class: Glycan metabolism. Proteins placed by automatic annotation (unreviewed entries).

Member: protein xylosyltransferase (EC 2.4.2.26). Genes: DPX16_13433 (A0A3N0YVM3)
  L-seryl-[protein] + UDP-alpha-D-xylose = 3-O-(beta-D-xylosyl)-L-seryl-[protein] + UDP + H(+) [RHEA:50192]
